O-Antigen nucleotide sugar biosynthesis - Aliarcobacter cibarius
KEGG pathway acib00541
Organism: Aliarcobacter cibarius (Prokaryotes > Bacteria > Campylobacterota > Aliarcobacter)
The steps and any description are KEGG's general ones. This genome's genes are matched to them by orthology.
Class: Metabolism > Glycan biosynthesis and metabolism

dTDP-L-Rha biosynthesis, Glc-1P => dTDP-L-Rha (module M00793, complete in this genome)
Step 1: D-Glucose 1-phosphate => dTDP-glucose. dTTP + D-Glucose 1-phosphate <=> Diphosphate + dTDP-glucose (R02328, EC 2.7.7.24). Catalysed by glucose-1-phosphate thymidylyltransferase: ACBT_2161.
Step 2: dTDP-glucose => dTDP-4-oxo-6-deoxy-D-glucose. dTDP-glucose <=> dTDP-4-oxo-6-deoxy-D-glucose + H2O (R06513, EC 4.2.1.46). Catalysed by dTDP-glucose 4,6-dehydratase: ACBT_0714, ACBT_2157.
Step 3: dTDP-4-oxo-6-deoxy-D-glucose <=> dTDP-4-dehydro-beta-L-rhamnose (R06514, EC 5.1.3.13). Catalysed by dTDP-4-dehydrorhamnose 3,5-epimerase: ACBT_2160.
Step 4: dTDP-4-dehydro-beta-L-rhamnose => dTDP-L-rhamnose. dTDP-L-rhamnose + NADP+ <=> dTDP-4-dehydro-beta-L-rhamnose + NADPH + H+ (R02777, EC 1.1.1.133). Catalysed by dTDP-4-dehydrorhamnose reductase: ACBT_2159.

UDP-GalNAcA biosynthesis, UDP-GlcNAc => UDP-GalNAcA (module M01036, complete in this genome)
Step 1: UDP-N-acetyl-alpha-D-glucosamine => UDP-N-acetyl-2-amino-2-deoxy-D-glucuronate. UDP-N-acetyl-alpha-D-glucosamine + 2 NAD+ + H2O <=> UDP-N-acetyl-2-amino-2-deoxy-D-glucuronate + 2 NADH + 2 H+ (R00421, EC 1.1.1.136). Catalysed by UDP-N-acetyl-D-glucosamine/UDP-N-acetyl-D-galactosamine dehydrogenase: ACBT_0712, ACBT_2150.
Step 2: UDP-N-acetyl-2-amino-2-deoxy-D-glucuronate <=> UDP-N-acetyl-D-galactosaminuronic acid (R08706, EC 5.1.3.45). Catalysed by UDP-N-acetylglucosamine/UDP-N-acetyl-alpha-D-glucosaminouronate 4-epimerase: ACBT_2151.
Step 3: From the substrate of step 1: UDP-N-acetyl-alpha-D-glucosamine <=> UDP-N-acetyl-D-galactosamine (R00418, EC 5.1.3.7). Catalysed by UDP-N-acetylglucosamine/UDP-N-acetyl-alpha-D-glucosaminouronate 4-epimerase: ACBT_2151.
Step 4: UDP-N-acetyl-D-galactosamine => UDP-N-acetyl-D-galactosaminuronic acid. UDP-N-acetyl-D-galactosamine + 2 NAD+ + H2O <=> UDP-N-acetyl-D-galactosaminuronic acid + 2 NADH + 2 H+ (R06894, EC 1.1.1.-). Catalysed by UDP-N-acetyl-D-glucosamine/UDP-N-acetyl-D-galactosamine dehydrogenase: ACBT_0712, ACBT_2150.

Further reactions
* UDP-glucose => UDP-glucuronate. UDP-glucose + H2O + 2 NAD+ <=> UDP-glucuronate + 2 NADH + 2 H+ (R00286, EC 1.1.1.22). Catalysed by UDPglucose 6-dehydrogenase: ACBT_0710.
* UDP-2-acetamido-2-deoxy-alpha-D-ribo-hex-3-uluronate => UDP-2-acetamido-3-amino-2,3-dideoxy-alpha-D-glucuronate. UDP-2-acetamido-2-deoxy-alpha-D-ribo-hex-3-uluronate + L-Glutamate <=> UDP-2-acetamido-3-amino-2,3-dideoxy-alpha-D-glucuronate + 2-Oxoglutarate (R10141, EC 2.6.1.98). Catalysed by UDP-2-acetamido-2-deoxy-ribo-hexuluronate aminotransferase: ACBT_0929.
* GDP-4-dehydro-6-deoxy-D-mannose => GDP-4-amino-4,6-dideoxy-alpha-D-mannose. GDP-4-amino-4,6-dideoxy-alpha-D-mannose + 2-Oxoglutarate <=> GDP-4-dehydro-6-deoxy-D-mannose + L-Glutamate (R10460, EC 2.6.1.102). Catalysed by perosamine synthetase: ACBT_0330, ACBT_0336.
* D-Glucose 1-phosphate <=> UDP-glucose. UTP + D-Glucose 1-phosphate <=> Diphosphate + UDP-glucose (R00289, EC 2.7.7.9). Catalysed by UTP--glucose-1-phosphate uridylyltransferase: galU (ACBT_1276).
* N-Acetyl-alpha-D-glucosamine 1-phosphate => UDP-N-acetyl-alpha-D-glucosamine. UTP + N-Acetyl-alpha-D-glucosamine 1-phosphate <=> Diphosphate + UDP-N-acetyl-alpha-D-glucosamine (R00416, EC 2.7.7.23). Catalysed by bifunctional UDP-N-acetylglucosamine pyrophosphorylase / glucosamine-1-phosphate N-acetyltransferase: glmU (ACBT_0385).

Other genes on the map
* ACBT_0331: NAD(P)-dependent oxidoreductase [K01784; EC 5.1.3.2]
* ACBT_2156: UDP-glucose 4-epimerase [K01784; EC 5.1.3.2]
* ACBT_2154: UDP-galactopyranose mutase [K01854; EC 5.4.99.9]
* ACBT_0711: UDP-glucuronic acid epimerase [K08679; EC 5.1.3.6]

Modules complete in this genome
* CMP-KDO biosynthesis, ribulose-5P => CMP-KDO (M00063)
* ADP-LDmanHep biosynthesis, sedoheptulose-7P => ADP-LDmanHep (M00064)
* dTDP-L-Rha biosynthesis, Glc-1P => dTDP-L-Rha (M00793)
* UDP-GalNAcA biosynthesis, UDP-GlcNAc => UDP-GalNAcA (M01036)
* CMP-Leg5Ac7Ac biosynthesis, UDP-BacNAc4NAc => CMP-Leg5Ac7Ac (M01011)
